Organism: Digitaria exilis
Source: MapMan bin assignment (PLAZA 5.0)

Genes assigned to this bin (4):
Dexi5B01G0019500, Dexi1B01G0009310, Dexi5A01G0019250, Dexi1A01G0009740

MapMan bin: Lipid metabolism > glycerolipid biosynthesis > phosphatidylcholine > choline homeostasis > phosphocholine phosphatase
Identifier: 5.2.5.5.1
Parent bin: Lipid metabolism > glycerolipid biosynthesis > phosphatidylcholine > choline homeostasis
